Glycerophospholipid metabolism in Acetobacter vaccinii

Class: Membrane lipid metabolism. Proteins placed by automatic annotation (unreviewed entries).

Member: glycerol-3-phosphate dehydrogenase [NAD(P)(+)] (EC 1.1.1.94); glycerol-3-phosphate dehydrogenase (NAD(+)) (EC 1.1.1.8). Genes: gpsA (FLP30_02210, A0A5C1YN58)
  sn-glycerol 3-phosphate + NAD(+) = dihydroxyacetone phosphate + NADH + H(+) [RHEA:11092]
  sn-glycerol 3-phosphate + NADP(+) = dihydroxyacetone phosphate + NADPH + H(+) [RHEA:11096]
